# Nitrogen metabolism - Thermococcus argininiproducens
KEGG pathway thei00910
Organism: Thermococcus argininiproducens (Prokaryotes > Archaea > Methanobacteriota > Thermococcus)
The steps and any description are KEGG's general ones. This genome's genes are matched to them by orthology.
Class: Metabolism > Energy metabolism

The biological process of the nitrogen cycle is a complex interplay among different microorganisms catalyzing different reactions, where nitrogen is found in various oxidation states ranging from +5 in nitrate to -3 in ammonia. The core nitrogen cycle involves four reduction pathways and two oxidation pathways. Nitrogen fixation is the process of reducing atmospheric molecular nitrogen to ammonia, a biologically useful reduced form incorporated into amino acids and other vital compounds. The ability of fixing atmospheric nitrogen by the nitrogenase enzyme complex is present in restricted prokaryotes (diazotrophs). The other reduction pathways are assimilatory nitrate reduction and dissimilatory nitrate reduction both for conversion to ammonia, and denitrification. Denitrification is a respiration in which nitrate or nitrite is reduced as a terminal electron acceptor under low oxygen or anoxic conditions, producing gaseous nitrogen compounds (N2, NO and N2O) to the atmosphere. The two oxidation pathways are nitrification and anaerobic ammonium oxidation (anammox). Nitrification is the oxidation of ammonia (NH3) with oxygen into nitrite followed by the oxidation of nitrite into nitrate. The first step is performed by ammonia-oxidizing microorganisms (e.g., Nitrosomonas and Nitrosococcus) and the second step by nitrite-oxidizing microorganisms (e.g., Nitrobacter). Anammox is a biochemical process of oxidizing ammonium (NH4+) into dinitrogen gas (N2) using nitrite as an electron acceptor. It occurs in the anammoxosome, a membrane bound compartment inside the cytoplasm, of anammox bacteria (e.g., Planctomycetes).

Reactions:
Carbamoyl phosphate => Carbamate. ATP + Carbamate <=> ADP + Carbamoyl phosphate (R01395, EC 2.7.2.2). Catalysed by carbamate kinase: arcC (K1720_02030).
Ammonia => L-Glutamine. ATP + L-Glutamate + Ammonia <=> ADP + Orthophosphate + L-Glutamine (R00253, EC 6.3.1.2). Catalysed by glutamine synthetase: glnA (K1720_01615).
L-Glutamate <=> Ammonia. L-Glutamate + NAD+ + H2O <=> 2-Oxoglutarate + Ammonia + NADH + H+ (R00243, EC 1.4.1.3). Catalysed by glutamate dehydrogenase (NAD(P)+): K1720_08685.
L-Glutamate <=> Ammonia. L-Glutamate + NADP+ + H2O <=> 2-Oxoglutarate + Ammonia + NADPH + H+ (R00248, EC 1.4.1.13, 1.4.1.3). Catalysed by glutamate dehydrogenase (NAD(P)+): K1720_08685; glutamate synthase (NADPH) small chain: gltA (K1720_07820).
L-Glutamine => L-Glutamate. 2 L-Glutamate + NADP+ <=> L-Glutamine + 2-Oxoglutarate + NADPH + H+ (R00114, EC 1.4.1.13). Catalysed by glutamate synthase (NADPH) small chain: gltA.
CO2 => HCO3-. HCO3- + H+ <=> CO2 + H2O (R10092, EC 4.2.1.1). Catalysed by carbonic anhydrase: K1720_00385.
Hydroxylamine => Ammonia. Ammonia + NAD+ + H2O <=> Hydroxylamine + NADH + H+ (R00143, EC 1.7.99.1). Catalysed by hydroxylamine reductase: hcp (K1720_01520).
